Organism: Paraburkholderia piptadeniae. Proteins placed by automatic annotation (unreviewed entries).

Sub-pathway: 3,4-dihydroxybenzoate from 3-dehydroquinate
Step 2 of 2: 3-dehydroshikimate dehydratase (EC 4.2.1.118). Genes: BN2476_350002 (A0A1N7S7D5)
  3-dehydroshikimate = 3,4-dihydroxybenzoate + H2O [RHEA:24848]

Pathway: 3,4-dihydroxybenzoate biosynthesis (aromatic compound metabolism) in Paraburkholderia piptadeniae.
